Transferases: glycosyltransferases (EC 2.4) in the metabolic network rhea_STAA8 of Staphylococcus aureus (strain NCTC 8325 / PS 47)

- diglucosyl diacylglycerol synthase (1,6-linking): UDP + a 1,2-diacyl-3-O-(beta-D-Glc-(1->6)-beta-D-Glc)-sn-glycerol <=> UDP-alpha-D-glucose + a 1,2-diacyl-3-O-(beta-D-glucopyranosyl)-sn-glycerol [generic compartment 1]. Genes: SAOUHSC_00953. EC 2.4.1.315
- ATP phosphoribosyltransferase: diphosphate + 1-(5-phospho-beta-D-ribosyl)-ATP <=> 5-phospho-alpha-D-ribose 1-diphosphate + ATP [generic compartment 1]. Genes: hisG. EC 2.4.2.17
- monoglucosyldiacylglycerol synthase: UDP + a 1,2-diacyl-3-O-(beta-D-glucopyranosyl)-sn-glycerol <=> a 1,2-diacyl-sn-glycerol + UDP-alpha-D-glucose [generic compartment 1]. Genes: SAOUHSC_00953. EC 2.4.1.336
- peptidoglycan glycosyltransferase: [GlcNAc-(1->4)-Mur2Ac(oyl-L-Ala-gamma-D-Glu-L-Lys-D-Ala-D-Ala)](n)-di-trans,octa-cis-undecaprenyl diphosphate + beta-D-GlcNAc-(1->4)-Mur2Ac(oyl-L-Ala-gamma-D-Glu-L-Lys-D-Ala-D-Ala)-di-trans,octa-cis-undecaprenyl diphosphate <=> [GlcNAc-(1->4)-Mur2Ac(oyl-L-Ala-gamma-D-Glu-L-Lys-D-Ala-D-Ala)](n+1)-di-trans,octa-cis-undecaprenyl diphosphate + di-trans,octa-cis-undecaprenyl diphosphate [generic compartment 1]. Genes: SAOUHSC_02012. EC 2.4.99.28
- tRNA-guanosine(34) preQ1 transglycosylase: guanosine(34) in tRNA + 7-aminomethyl-7-carbaguanine <=> 7-aminomethyl-7-carbaguanosine(34) in tRNA + guanine [generic compartment 1]. Genes: tgt. EC 2.4.2.29
- S-adenosylmethionine:tRNA ribosyltransferase-isomerase: 7-aminomethyl-7-carbaguanosine(34) in tRNA + S-adenosyl-L-methionine <=> epoxyqueuosine(34) in tRNA + adenine + L-methionine [generic compartment 1]. Genes: queA. EC 2.4.99.17
- xanthine phosphoribosyltransferase: XMP + diphosphate <=> 5-phospho-alpha-D-ribose 1-diphosphate + xanthine [generic compartment 1]. Genes: SAOUHSC_00372. EC 2.4.2.22
- adenine phosphoribosyltransferase: diphosphate + AMP <=> 5-phospho-alpha-D-ribose 1-diphosphate + adenine [generic compartment 1]. Genes: SAOUHSC_01743. EC 2.4.2.7
- anthranilate phosphoribosyltransferase: diphosphate + N-(5-phospho-beta-D-ribosyl)anthranilate <=> 5-phospho-alpha-D-ribose 1-diphosphate + anthranilate [generic compartment 1]. Genes: trpD. EC 2.4.2.18
- pyrimidine-nucleoside phosphorylase: uridine + phosphate <=> alpha-D-ribose 1-phosphate + uracil [generic compartment 1]. Genes: SAOUHSC_02377. EC 2.4.2.2
- pyrimidine-nucleoside phosphorylase: 2-deoxy-alpha-D-ribose 1-phosphate + thymine <=> thymidine + phosphate [generic compartment 1]. Genes: SAOUHSC_02377. EC 2.4.2.2
- undecaprenyldiphospho-muramoylpentapeptide beta-N-acetylglucosaminyltransferase: UDP + beta-D-GlcNAc-(1->4)-Mur2Ac(oyl-L-Ala-gamma-D-Glu-L-Lys-D-Ala-D-Ala)-di-trans,octa-cis-undecaprenyl diphosphate + H(+) <=> UDP-N-acetyl-alpha-D-glucosamine + Mur2Ac(oyl-L-Ala-gamma-D-Glu-L-Lys-D-Ala-D-Ala)-di-trans,octa-cis-undecaprenyl diphosphate [generic compartment 1]. Genes: murG. EC 2.4.1.227
- N-acetylglucosaminyldiphosphoundecaprenol N-acetyl-beta-D-mannosaminyltransferase: UDP + N-acetyl-beta-D-mannosaminyl-(1->4)-N-acetyl-alpha-D-glucosaminyl di-trans,octa-cis-undecaprenyl diphosphate + H(+) <=> UDP-N-acetyl-alpha-D-mannosamine + N-acetyl-alpha-D-glucosaminyl-di-trans,octa-cis-undecaprenyl diphosphate [generic compartment 1]. Genes: SAOUHSC_00640. EC 2.4.1.187
- pyrimidine-nucleoside phosphorylase: 2-deoxy-alpha-D-ribose 1-phosphate + uracil <=> 2'-deoxyuridine + phosphate [generic compartment 1]. Genes: SAOUHSC_02377. EC 2.4.2.2
- uracil phosphoribosyltransferase: diphosphate + UMP <=> 5-phospho-alpha-D-ribose 1-diphosphate + uracil [generic compartment 1]. Genes: SAOUHSC_01164 or upp. EC 2.4.2.9
